Organism: Spirodela polyrhiza
Source: MapMan bin assignment (MapMan store resource 545)

Subgroup 1 (4):
spipo23g0002400, spipo3g0061500, spipo5g0063300, spipo9g0060900

MapMan bin: Lipid metabolism > glycerolipid metabolism > glycerolipid degradation > phospholipase activities > phospholipase C activities
Identifier: 5.2.10.2.3
Parent bin: Lipid metabolism > glycerolipid metabolism > glycerolipid degradation > phospholipase activities
Child terms with annotated genes: Lipid metabolism > glycerolipid metabolism > glycerolipid degradation > phospholipase activities > phospholipase C activities > phospholipase C (nPLC) (4)
